Glycerophospholipid metabolism in Cohaesibacter gelatinilyticus

Class: Membrane lipid metabolism. Proteins placed by automatic annotation (unreviewed entries).

Member: glycerol-3-phosphate dehydrogenase [NAD(P)(+)] (EC 1.1.1.94); glycerol-3-phosphate dehydrogenase (NAD(+)) (EC 1.1.1.8). Genes: gpsA (SAMN06265368_2940, A0A285PDM3)
  sn-glycerol 3-phosphate + NAD(+) = dihydroxyacetone phosphate + NADH + H(+) [RHEA:11092]
  sn-glycerol 3-phosphate + NADP(+) = dihydroxyacetone phosphate + NADPH + H(+) [RHEA:11096]
